One subsystem of EMBL GEMs Marinomonas aquimarina CECT 5080, a genome-scale metabolic model of Marinomonas aquimarina CECT 5080: 89 reactions and 3 genes.
The model file names no subsystems; reactions are grouped by the subsystem or pathway that their identifiers have in BiGG, VMH, KEGG or MetaCyc, so a group may be only a fragment of its pathway.

1. LalaDgluMdap (tripeptide) transport via diffusion (extracellular to periplasm)
   L-alanine-D-glutamate-meso-2,6-diaminoheptanedioate [extracellular space] <-> L-alanine-D-glutamate-meso-2,6-diaminoheptanedioate [periplasm]

2. N-acetyl-D-galactosamine 1-phosphate transport via diffusion (extracellular to periplasm)
   N-Acetyl-D-galactosamine 1-phosphate [extracellular space] <-> N-Acetyl-D-galactosamine 1-phosphate [periplasm]

3. N-acetyl-D-glucosamine 1-phosphate transport via diffusion (extracellular to periplasm)
   N-Acetyl-D-glucosamine 1-phosphate [extracellular space] <-> N-Acetyl-D-glucosamine 1-phosphate [periplasm]

4. Acetate transport via diffusion (extracellular to periplasm)
   Acetate [extracellular space] <-> Acetate [periplasm]
   Genes: WP_067211238.1

5. D-alanyl-D-alanine (DalaDala) transport via diffusion (extracellular to periplasm)
   D-Alanyl-D-alanine [extracellular space] <-> D-Alanyl-D-alanine [periplasm]

6. AMP transport via diffusion (extracellular to periplasm)
   AMP [extracellular space] <-> AMP [periplasm]

7. GlcNAc-anhMurNAc transport via diffusion (extracellular to periplasm)
   N-Acetyl-D-glucosamine(anhydrous)N-Acetylmuramic acid [extracellular space] <-> N-Acetyl-D-glucosamine(anhydrous)N-Acetylmuramic acid [periplasm]

8. L-arabinose transport via diffusion (extracellular to periplasm)
   L-Arabinose [extracellular space] <-> L-Arabinose [periplasm]

9. Arsenite transport via diffusion (extracellular to periplasm)
   Arsenite [extracellular space] <-> Arsenite [periplasm]

10. Butyrate transport via diffusion (extracellular to periplasm)
   Butyrate (n-C4:0) [extracellular space] <-> Butyrate (n-C4:0) [periplasm]
   Genes: WP_067211238.1

11. Calcium (Ca+2) transport via diffusion (extracellular to periplasm), EC 3.6.3.8
   Calcium [extracellular space] <-> Calcium [periplasm]
   Genes: WP_067211238.1

12. Cadmium (Cd+2) transport via diffusion (extracellular to periplasm)
   Cadmium [extracellular space] <-> Cadmium [periplasm]
   Genes: WP_067211238.1

13. Choline transport via diffusion (extracellular to periplasm)
   Choline [extracellular space] <-> Choline [periplasm]

14. Citrate transport via diffusion (extracellular to periplasm)
   Citrate [extracellular space] <-> Citrate [periplasm]

15. Chloride (Cl-1) transport via diffusion (extracellular to periplasm)
   Chloride [extracellular space] <-> Chloride [periplasm]
   Genes: WP_067211238.1

16. CMP transport via diffusion (extracellular to periplasm)
   CMP [extracellular space] <-> CMP [periplasm]

17. CO2 transport via diffusion (extracellular to periplasm)
   CO2 [extracellular space] <-> CO2 [periplasm]
   Genes: WP_067211238.1

18. Cobalt (Co+2) transport via diffusion (extracellular to periplasm)
   Co2+ [extracellular space] <-> Co2+ [periplasm]
   Genes: WP_067211238.1

19. Copper (Cu+2) transport via diffusion (extracellular to periplasm)
   Cu2+ [extracellular space] <-> Cu2+ [periplasm]
   Genes: WP_067211238.1

20. DAMP transport via diffusion (extracellular to periplasm)
   DAMP [extracellular space] <-> DAMP [periplasm]

21. D-arabinose transport via diffusion (extracellular to periplasm)
   D Arabinose [extracellular space] <-> D Arabinose [periplasm]
   Genes: WP_067205804.1

22. Decanoate transport via diffusion (extracellular to periplasm)
   Decanoate (n-C10:0) [extracellular space] <-> Decanoate (n-C10:0) [periplasm]

23. DCMP transport via diffusion (extracellular to periplasm)
   DCMP [extracellular space] <-> DCMP [periplasm]

24. DGMP transport via diffusion (extracellular to periplasm)
   DGMP [extracellular space] <-> DGMP [periplasm]

25. DIMP transport via diffusion (extracellular to periplasm)
   DIMP [extracellular space] <-> DIMP [periplasm]

26. Deoxyinosine transport via diffusion (extracellular to periplasm)
   Deoxyinosine [extracellular space] <-> Deoxyinosine [periplasm]

27. DTMP transport via diffusion (extracellular to periplasm)
   DTMP [extracellular space] <-> DTMP [periplasm]

28. DUMP transport via diffusion (extracellular to periplasm)
   DUMP [extracellular space] <-> DUMP [periplasm]

29. Ethanol transport via diffusion (extracellular to periplasm)
   Ethanol [extracellular space] <-> Ethanol [periplasm]
   Genes: WP_067211238.1

30. Iron (II) transport via diffusion (extracellular to periplasm)
   Fe2+ [extracellular space] <-> Fe2+ [periplasm]
   Genes: WP_067211238.1

31. Iron (III) transport via diffusion (extracellular to periplasm)
   Fe3+ [extracellular space] <-> Fe3+ [periplasm]
   Genes: WP_067211238.1

32. Formate transport via diffusion (extracellular to periplasm)
   Formate [extracellular space] <-> Formate [periplasm]
   Genes: WP_067211238.1

33. L-fucose transport via diffusion (extracellular to periplasm)
   L-Fucose [extracellular space] <-> L-Fucose [periplasm]

34. Glycero-3-phosphoethanolamine transport via diffusion (extracellular to periplasm)
   Sn-Glycero-3-phosphoethanolamine [extracellular space] <-> Sn-Glycero-3-phosphoethanolamine [periplasm]

35. D-galactose 1-phosphate transport via diffusion (extracellular to periplasm)
   Alpha-D-Galactose 1-phosphate [extracellular space] <-> Alpha-D-Galactose 1-phosphate [periplasm]

36. D-glucuronate 1-phosphate transport via diffusion (extracellular to periplasm)
   D-Glucuronate 1-phosphate [extracellular space] <-> D-Glucuronate 1-phosphate [periplasm]

37. D-glucuronat transport via diffusion (extracellular to periplasm)
   D-Glucuronate [extracellular space] <-> D-Glucuronate [periplasm]
   Genes: WP_067211238.1

38. L-glutamine transport via diffusion (extracellular to periplasm)
   L-Glutamine [extracellular space] <-> L-Glutamine [periplasm]

39. Glycine betaine transport via diffusion (extracellular to periplasm)
   Glycine betaine [extracellular space] <-> Glycine betaine [periplasm]

40. Glycolate transport via diffusion (extracellular to periplasm)
   Glycolate [extracellular space] <-> Glycolate [periplasm]

41. Glycerol transport via diffusion (extracellular to periplasm)
   Glycerol [extracellular space] <-> Glycerol [periplasm]
   Genes: WP_067211238.1

42. Glycine transport via diffusion (extracellular to periplasm)
   Glycine [extracellular space] <-> Glycine [periplasm]

43. GMP transport via diffusion (extracellular to periplasm)
   GMP [extracellular space] <-> GMP [periplasm]

44. Glutathione transport via diffusion (extracellular to periplasm)
   Reduced glutathione [extracellular space] <-> Reduced glutathione [periplasm]

45. H2O transport via diffusion (extracellular to periplasm)
   H2O [extracellular space] <-> H2O [periplasm]
   Genes: WP_067210391.1 or WP_067211238.1 (can also be spontaneous)

46. Hydrogen transport via diffusion (extracellular to periplasm)
   H2 [extracellular space] <-> H2 [periplasm]
   Genes: WP_067211238.1

47. Mercury (Hg+2) transport via diffusion (extracellular to periplasm)
   Hg2+ [extracellular space] <-> Hg2+ [periplasm]

48. L-histidine transport via diffusion (extracellular to periplasm)
   L-Histidine [extracellular space] <-> L-Histidine [periplasm]

49. Proton transport via diffusion (extracellular to periplasm)
   H+ [extracellular space] <-> H+ [periplasm]
   Genes: WP_067211238.1

50. Hexanoate transport via diffusion (extracellular to periplasm)
   Hexanoate (n-C6:0) [extracellular space] <-> Hexanoate (n-C6:0) [periplasm]

51. Hypoxanthine transport via diffusion (extracellular to periplasm)
   Hypoxanthine [extracellular space] <-> Hypoxanthine [periplasm]
   Genes: WP_067211238.1

52. L-isoleucine transport via diffusion (extracellular to periplasm)
   L-Isoleucine [extracellular space] <-> L-Isoleucine [periplasm]
   Genes: WP_067211238.1

53. IMP transport via diffusion (extracellular to periplasm)
   IMP [extracellular space] <-> IMP [periplasm]

54. Potassium transport via diffusion (extracellular to periplasm)
   Potassium [extracellular space] <-> Potassium [periplasm]
   Genes: WP_067211238.1

55. L-alanyl-L-glutamate transport via diffusion (extracellular to periplasm)
   L-alanine-L-glutamate [extracellular space] <-> L-alanine-L-glutamate [periplasm]

56. L-leucine transport via diffusion (extracellular to periplasm)
   L-Leucine [extracellular space] <-> L-Leucine [periplasm]
   Genes: WP_067211238.1

57. Lipoate transport via diffusion (extracellular to periplasm)
   Lipoate [extracellular space] <-> Lipoate [periplasm]

58. L-lysine transport via diffusion (extracellular to periplasm)
   L-Lysine [extracellular space] <-> L-Lysine [periplasm]
   Genes: WP_067211238.1

59. Methanol transport via diffusion (extracellular to periplasm)
   Methanol [extracellular space] <-> Methanol [periplasm]
   Genes: WP_067211238.1

60. L-methionine transport via diffusion (extracellular to periplasm)
   L-Methionine [extracellular space] <-> L-Methionine [periplasm]

61. Magnesium (Mg+2) transport via diffusion (extracellular to periplasm)
   Magnesium [extracellular space] <-> Magnesium [periplasm]
   Genes: WP_067211238.1

62. Manganese (Mn+2) transport via diffusion (extracellular to periplasm)
   Mn2+ [extracellular space] <-> Mn2+ [periplasm]
   Genes: WP_067211238.1

63. Molybdate transport via diffusion (extracellular to periplasm)
   Molybdate [extracellular space] <-> Molybdate [periplasm]
   Genes: WP_067211238.1

64. Methanesulfonate transport via diffusion (extracellular to periplasm)
   Methanesulfonate [extracellular space] <-> Methanesulfonate [periplasm]
   Genes: WP_067211238.1

65. Sodium transport via diffusion (extracellular to periplasm)
   Sodium [extracellular space] <-> Sodium [periplasm]
   Genes: WP_067211238.1

66. Ammonia transport via diffusion (extracellular to periplasm)
   Ammonium [extracellular space] <-> Ammonium [periplasm]
   Genes: WP_067211238.1 (can also be spontaneous)

67. Nickel transport via diffusion (extracellular to periplasm)
   Nickel [extracellular space] <-> Nickel [periplasm]
   Genes: WP_067211238.1

68. Nitrite transport via diffusion (extracellular to periplasm)
   Nitrite [extracellular space] <-> Nitrite [periplasm]
   Genes: WP_067211238.1

69. Nitrate transport via diffusion (extracellular to periplasm)
   Nitrate [extracellular space] <-> Nitrate [periplasm]
   Genes: WP_067211238.1

70. Octanoate transport via diffusion (extracellular to periplasm)
   Octanoate (n-C8:0) [extracellular space] <-> Octanoate (n-C8:0) [periplasm]

71. Phosphate transport via diffusion (extracellular to periplasm)
   Phosphate [extracellular space] <-> Phosphate [periplasm]
   Genes: WP_067211238.1

72. Propionate transport via diffusion
   Propionate (n-C3:0) [extracellular space] <-> Propionate (n-C3:0) [periplasm]
   Genes: WP_067211238.1

73. L-Prolinylglycine transport via diffusion (extracellular to periplasm)
   L-Prolinylglycine [extracellular space] <-> L-Prolinylglycine [periplasm]

74. Pyruvate transport via diffusion (extracellular to periplasm)
   Pyruvate [extracellular space] <-> Pyruvate [periplasm]
   Genes: WP_067211238.1

75. Ribose transport via diffusion (extracellular to periplasm)
   D-Ribose [extracellular space] <-> D-Ribose [periplasm]

76. L-serine transport via diffusion (extracellular to periplasm)
   L-Serine [extracellular space] <-> L-Serine [periplasm]

77. Sulfate transport via diffusion (extracellular to periplasm)
   Sulfate [extracellular space] <-> Sulfate [periplasm]
   Genes: WP_067211238.1

78. Succinate transport via diffusion (extracellular to periplasm)
   Succinate [extracellular space] <-> Succinate [periplasm]

79. Taurine transport via diffusion (extracellular to periplasm)
   Taurine [extracellular space] <-> Taurine [periplasm]
   Genes: WP_067211238.1

80. L-threonine transport via diffusion (extracellular to periplasm)
   L-Threonine [extracellular space] <-> L-Threonine [periplasm]

81. UDP-N-acetyl-D-glucosamine transport via diffusion (extracellular to periplasm)
   UDP-N-acetyl-D-glucosamine [extracellular space] <-> UDP-N-acetyl-D-glucosamine [periplasm]

82. UDP-N-acetyl-D-galactosamine transport via diffusion (extracellular to periplasm)
   UDP-N-acetyl-D-galactosamine [extracellular space] <-> UDP-N-acetyl-D-galactosamine [periplasm]

83. UDPgalactose transport via diffusion (extracellular to periplasm)
   UDPgalactose [extracellular space] <-> UDPgalactose [periplasm]

84. UDP-D-glucuronate transport via diffusion (extracellular to periplasm)
   UDP-D-glucuronate [extracellular space] <-> UDP-D-glucuronate [periplasm]

85. UDPglucose transport via diffusion (extracellular to periplasm)
   UDPglucose [extracellular space] <-> UDPglucose [periplasm]

86. L-valine transport via diffusion (extracellular to periplasm)
   L-Valine [extracellular space] <-> L-Valine [periplasm]
   Genes: WP_067211238.1

87. XMP transport via diffusion (extracellular to periplasm)
   Xanthosine 5'-phosphate [extracellular space] <-> Xanthosine 5'-phosphate [periplasm]

88. Xanthosine transport via diffusion (extracellular to periplasm)
   Xanthosine [extracellular space] <-> Xanthosine [periplasm]

89. Zinc (Zn+2) transport via diffusion (extracellular to periplasm)
   Zinc [extracellular space] <-> Zinc [periplasm]
   Genes: WP_067211238.1

Genes: WP_067211238.1, WP_067205804.1, WP_067210391.1

Subsystem: Transport, Outer Membrane Porin